Butanoate metabolism - Bacillus rugosus
KEGG pathway bry00650
Organism: Bacillus rugosus (Prokaryotes > Bacteria > Bacilli > Bacillus)
Projected from a reference pathway through KEGG orthologs, so not all of it need apply to this organism.
Class: Metabolism > Carbohydrate metabolism

[GABA (gamma-Aminobutyrate) shunt (module M00027, partly present)]
1) L-Glutamate => 4-Aminobutanoate. Reaction R00261. No gene is listed for this step.
2) 4-Aminobutanoate <=> Succinate semialdehyde. 4-Aminobutanoate + 2-Oxoglutarate <=> Succinate semialdehyde + L-Glutamate (R01648, EC 2.6.1.19). Catalysed by 4-aminobutyrate aminotransferase / (S)-3-amino-2-methylpropionate transaminase / 5-aminovalerate transaminase: gabT (M0696_02250).
3) Succinate semialdehyde => Succinate. Succinate semialdehyde + NAD+ + H2O <=> Succinate + NADH + H+ (R00713, EC 1.2.1.16). Catalysed by succinate-semialdehyde dehydrogenase / glutarate-semialdehyde dehydrogenase: gabD (M0696_02255). Alternatively: Succinate semialdehyde + NADP+ + H2O <=> Succinate + NADPH + H+ (R00714, EC 1.2.1.16, 1.2.1.79). Catalysed by succinate-semialdehyde dehydrogenase / glutarate-semialdehyde dehydrogenase: gabD.

[Ketone body biosynthesis, acetyl-CoA => acetoacetate/3-hydroxybutyrate/acetone (module M00088, partly present)]
1) Acetyl-CoA <=> Acetoacetyl-CoA. 2 Acetyl-CoA <=> CoA + Acetoacetyl-CoA (R00238, EC 2.3.1.9). Catalysed by acetyl-CoA C-acetyltransferase: M0696_05800, M0696_11985.
2) Acetoacetyl-CoA + Acetyl-CoA => (S)-3-Hydroxy-3-methylglutaryl-CoA. Reaction R01978. No gene is listed for this step.
3) (S)-3-Hydroxy-3-methylglutaryl-CoA => Acetoacetate + Acetyl-CoA. (S)-3-Hydroxy-3-methylglutaryl-CoA <=> Acetyl-CoA + Acetoacetate (R01360, EC 4.1.3.4). Catalysed by hydroxymethylglutaryl-CoA lyase: ldeG (M0696_09850).
4) Acetoacetate <=> (R)-3-Hydroxybutanoate. (R)-3-Hydroxybutanoate + NAD+ <=> Acetoacetate + NADH + H+ (R01361, EC 1.1.1.30). Catalysed by 3-hydroxybutyrate dehydrogenase: M0696_19850.
5) From the product of step 3: Acetoacetate => Acetone. Reaction R01366. No gene is listed for this step.

[Further reactions]
Acetoacetate <=> Acetoacetyl-CoA. Succinyl-CoA + Acetoacetate <=> Succinate + Acetoacetyl-CoA (R00410, EC 2.8.3.5). Catalysed by 3-oxoacid CoA-transferase subunit A: M0696_19860; 3-oxoacid CoA-transferase subunit B: M0696_19855.
Acetoacetyl-CoA <=> Acetoacetate. Acetoacetyl-CoA + Acetate <=> Acetoacetate + Acetyl-CoA (R01359, EC 2.8.3.8). Catalysed by acetate CoA/acetoacetate CoA-transferase alpha subunit: M0696_10620; acetate CoA/acetoacetate CoA-transferase beta subunit: M0696_10615.
Succinate <=> Fumarate. Quinone + Succinate <=> Hydroquinone + Fumarate (R02164, EC 1.3.5.1). Catalysed by succinate dehydrogenase flavoprotein subunit: sdhA (M0696_14245); succinate dehydrogenase iron-sulfur subunit: sdhB (M0696_14240); succinate dehydrogenase cytochrome b subunit: sdhC (M0696_14250).
(R)-Malate <=> Pyruvate. (R)-Malate + NAD+ <=> Pyruvate + CO2 + NADH + H+ (R00215, EC 1.1.1.83). Catalysed by tartrate dehydrogenase/decarboxylase / D-malate dehydrogenase: M0696_02305.
Pyruvate => (S)-2-Acetolactate. (S)-2-Acetolactate + CO2 <=> 2 Pyruvate (R00226, EC 2.2.1.6). Catalysed by acetolactate synthase I/II/III large subunit: ilvB (M0696_14145), alsS (M0696_18265); acetolactate synthase I/III small subunit: ilvN (M0696_14140).
(S)-2-Acetolactate => (R)-Acetoin. (S)-2-Acetolactate <=> (R)-Acetoin + CO2 (R02948, EC 4.1.1.5). Catalysed by acetolactate decarboxylase: budA (M0696_18260).
(R)-Acetoin <=> (R,R)-Butane-2,3-diol. (R,R)-Butane-2,3-diol + NAD+ <=> (R)-Acetoin + NADH + H+ (R02946, EC 1.1.1.4). Catalysed by (R,R)-butanediol dehydrogenase / meso-butanediol dehydrogenase / diacetyl reductase: bdhA (M0696_03505), M0696_01025; meso-butanediol dehydrogenase / (S,S)-butanediol dehydrogenase / diacetyl reductase: M0696_10095.
Diacetyl => (R)-Acetoin. (R)-Acetoin + NAD+ <=> Diacetyl + NADH + H+ (R02855, EC 1.1.1.303). Catalysed by (R,R)-butanediol dehydrogenase / meso-butanediol dehydrogenase / diacetyl reductase: bdhA, M0696_01025; meso-butanediol dehydrogenase / (S,S)-butanediol dehydrogenase / diacetyl reductase: M0696_10095.
Diacetyl => (S)-Acetoin. Diacetyl + NADH + H+ <=> (S)-Acetoin + NAD+ (R09078, EC 1.1.1.304). Catalysed by meso-butanediol dehydrogenase / (S,S)-butanediol dehydrogenase / diacetyl reductase: M0696_10095.
(S)-Acetoin <=> (S,S)-Butane-2,3-diol. (S,S)-Butane-2,3-diol + NAD+ <=> (S)-Acetoin + NADH + H+ (R03707, EC 1.1.1.76). Catalysed by meso-butanediol dehydrogenase / (S,S)-butanediol dehydrogenase / diacetyl reductase: M0696_10095.
Butanoyl-CoA <=> Butanoylphosphate. Butanoyl-CoA + Orthophosphate <=> CoA + Butanoylphosphate (R01174, EC 2.3.1.19). Catalysed by phosphate butyryltransferase: yqiS (M0696_11945).
Butanoyl-CoA => Crotonoyl-CoA. Butanoyl-CoA + FAD <=> FADH2 + Crotonoyl-CoA (R01175, EC 1.3.8.1). Catalysed by butyryl-CoA dehydrogenase: acdA (M0696_18900).
Butanoyl-CoA <=> Butanoic acid. Butanoyl-CoA + Acetate <=> Butanoic acid + Acetyl-CoA (R01179, EC 2.8.3.8). Catalysed by acetate CoA/acetoacetate CoA-transferase alpha subunit: M0696_10620; acetate CoA/acetoacetate CoA-transferase beta subunit: M0696_10615.
Butanoic acid <=> Butanoylphosphate. ATP + Butanoic acid <=> ADP + Butanoylphosphate (R01688, EC 2.7.2.7). Catalysed by butyrate kinase: buk (M0696_11935).
Crotonoyl-CoA <=> (S)-3-Hydroxybutanoyl-CoA. (S)-3-Hydroxybutanoyl-CoA <=> Crotonoyl-CoA + H2O (R03026, EC 4.2.1.150). Catalysed by short-chain-enoyl-CoA hydratase: M0696_09845.
(S)-3-Hydroxybutanoyl-CoA <=> Acetoacetyl-CoA. (S)-3-Hydroxybutanoyl-CoA + NAD+ <=> Acetoacetyl-CoA + NADH + H+ (R01975, EC 1.1.1.35). Catalysed by 3-hydroxyacyl-CoA dehydrogenase: M0696_16540.
(S)-3-Hydroxybutanoyl-CoA <=> Acetoacetyl-CoA. (S)-3-Hydroxybutanoyl-CoA + NADP+ <=> Acetoacetyl-CoA + NADPH + H+ (R01976, EC 1.1.1.157). Catalysed by 3-hydroxybutyryl-CoA dehydrogenase: M0696_03740, M0696_11980.
meso-2,3-Butanediol <=> (S)-Acetoin. meso-2,3-Butanediol + NAD+ <=> (S)-Acetoin + NADH + H+ (R10504, EC 1.1.1.-). Catalysed by (R,R)-butanediol dehydrogenase / meso-butanediol dehydrogenase / diacetyl reductase: bdhA, M0696_01025.
meso-2,3-Butanediol <=> (R)-Acetoin. meso-2,3-Butanediol + NAD+ <=> (R)-Acetoin + NADH + H+ (R10505, EC 1.1.1.-). Catalysed by meso-butanediol dehydrogenase / (S,S)-butanediol dehydrogenase / diacetyl reductase: M0696_10095.
